A KEGG organism pathway
Organism: Haemophilus aegyptius (Prokaryotes > Bacteria > other Gammaproteobacteria > Haemophilus)
Projected from a reference pathway through KEGG orthologs, so not all of it need apply to this organism.

Reactions
  Succinate <=> Fumarate. Quinone + Succinate <=> Hydroquinone + Fumarate (R02164, EC 1.3.5.1). Catalysed by succinate dehydrogenase flavoprotein subunit: frdA (NCTC8502_00169); succinate dehydrogenase iron-sulfur subunit: frdB (NCTC8502_00170); succinate dehydrogenase subunit C: frdC (NCTC8502_00171); succinate dehydrogenase subunit D: frdD (NCTC8502_00172).
  Pyruvate => Acetyl-CoA. Acetyl-CoA + Formate <=> CoA + Pyruvate (R00212, EC 2.3.1.54). Catalysed by formate C-acetyltransferase: pflB (NCTC8502_01060).
  Pyruvate => (S)-2-Acetolactate. (S)-2-Acetolactate + CO2 <=> 2 Pyruvate (R00226, EC 2.2.1.6). Catalysed by acetolactate synthase I/II/III large subunit: ilvI (NCTC8502_01413), ilvG (NCTC8502_00320); acetolactate synthase I/III small subunit: ilvH (NCTC8502_01414).

The pathway described above: Butanoate metabolism - Haemophilus aegyptius
KEGG pathway haeg00650
Class: Metabolism > Carbohydrate metabolism
